MapMan bin: Protein modification > cysteine disulfide formation > endoplasmic reticulum > protein disulfide isomerase (PDI-S)
Species: Malus domestica
Database: MapMan bin assignment (PLAZA 5.0)
Identifier: 18.12.1.6
Parent bin: Protein modification > cysteine disulfide formation > endoplasmic reticulum

Genes assigned to this bin (2):
- MD04G1195300
- MD12G1207400
